Citric acid cycle in Shewanella hanedai
Subsystem of Shewanella_hanedai_NWS_MAG_00004_testmultiplegenomes (TheMEMOLab/SalmonMicrobialGenomeAtlas_SMGA), a genome-scale metabolic model of Shewanella hanedai. It holds 17 reactions and 16 genes.

- Citrate <=> cis-Aconitate + Water in the cytosol. aconitase (half-reaction A, Citrate hydro-lyase) (EC 4.2.1.3), encoded by Shewanella_hanedai_NWS_MAG_00004__testmultiplegenomes.RAST.CDS.2118.
- cis-Aconitate + Water <=> Isocitrate in the cytosol. aconitase (half-reaction B, Isocitrate hydro-lyase) (EC 4.2.1.3), encoded by Shewanella_hanedai_NWS_MAG_00004__testmultiplegenomes.RAST.CDS.2118.
- Citrate + Coenzyme A + proton <=> Acetyl-CoA + Water + Oxaloacetate in the cytosol. Oxaloacetate synthase, reversible, encoded by Shewanella_hanedai_NWS_MAG_00004__testmultiplegenomes.RAST.CDS.1882.
- L-malate + Nicotinamide adenine dinucleotide <=> proton + Nicotinamide adenine dinucleotide - reduced + Oxaloacetate in the cytosol. Malate Dehydrogenase (EC 1.1.1.299, 1.1.1.37), encoded by Shewanella_hanedai_NWS_MAG_00004__testmultiplegenomes.RAST.CDS.1120.
- ATP + Oxaloacetate => ADP + Carbon dioxide + Phosphoenolpyruvate in the cytosol. phosphoenolpyruvate carboxykinase (EC 4.1.1.49), encoded by Shewanella_hanedai_NWS_MAG_00004__testmultiplegenomes.RAST.CDS.811.
- Flavin adenine dinucleotide reduced + Ubiquinone-8 <=> Flavin adenine dinucleotide oxidized + Ubiquinol-8 in the cytosol. succinate dehyrdogenase, encoded by Shewanella_hanedai_NWS_MAG_00004__testmultiplegenomes.RAST.CDS.1881 or Shewanella_hanedai_NWS_MAG_00004__testmultiplegenomes.RAST.CDS.1880.
- 3-Carboxy-1-hydroxypropyl-ThPP + lipoamide <=> S-Succinyldihydrolipoamide + Thiamine diphosphate in the cytosol. 3-Carboxy-1-hydroxypropyl-ThPP:lipoamide, encoded by Shewanella_hanedai_NWS_MAG_00004__testmultiplegenomes.RAST.CDS.1877.
- 2-Oxoglutarate + proton + Thiamine diphosphate => 3-Carboxy-1-hydroxypropyl-ThPP + Carbon dioxide in the cytosol. 2-oxoglutarate dehydrogenase, encoded by Shewanella_hanedai_NWS_MAG_00004__testmultiplegenomes.RAST.CDS.1877.
- Fumarate + Menaquinol 8 => Menaquinone 8 + Succinate in the cytosol. fumarate reductase, encoded by Shewanella_hanedai_NWS_MAG_00004__testmultiplegenomes.RAST.CDS.1881 and Shewanella_hanedai_NWS_MAG_00004__testmultiplegenomes.RAST.CDS.1880.
- Flavin adenine dinucleotide oxidized + Succinate <=> Flavin adenine dinucleotide reduced + Fumarate in the cytosol. succinate dehydrogenase (EC 1.3.5.1), encoded by Shewanella_hanedai_NWS_MAG_00004__testmultiplegenomes.RAST.CDS.1880 or Shewanella_hanedai_NWS_MAG_00004__testmultiplegenomes.RAST.CDS.1881.
- 2-Demethylmenaquinol 8 + Fumarate => 2-Demethylmenaquinone 8 + Succinate in the cytosol. fumarate reductase (EC 1.3.99.1), encoded by Shewanella_hanedai_NWS_MAG_00004__testmultiplegenomes.RAST.CDS.1880 and Shewanella_hanedai_NWS_MAG_00004__testmultiplegenomes.RAST.CDS.1881.
- Ubiquinone-8 + Succinate => Fumarate + Ubiquinol-8 in the cytosol. succinate dehydrogenase (irreversible), encoded by Shewanella_hanedai_NWS_MAG_00004__testmultiplegenomes.RAST.CDS.2096 or (Shewanella_hanedai_NWS_MAG_00004__testmultiplegenomes.RAST.CDS.1881 and Shewanella_hanedai_NWS_MAG_00004__testmultiplegenomes.RAST.CDS.1880) or Shewanella_hanedai_NWS_MAG_00004__testmultiplegenomes.RAST.CDS.1878 or Shewanella_hanedai_NWS_MAG_00004__testmultiplegenomes.RAST.CDS.1879 or Shewanella_hanedai_NWS_MAG_00004__testmultiplegenomes.RAST.CDS.2095.
- Fumarate + Ubiquinol-8 => Ubiquinone-8 + Succinate in the cytosol. fumarate reductase, no gene assigned.
- ATP + Coenzyme A + Succinate <=> ADP + hydrogenphosphate + Succinyl-CoA in the cytosol. succinyl-CoA synthetase (ADP-forming) (EC 6.2.1.5), encoded by Shewanella_hanedai_NWS_MAG_00004__testmultiplegenomes.RAST.CDS.1875 and Shewanella_hanedai_NWS_MAG_00004__testmultiplegenomes.RAST.CDS.1874.
- dihydrolipoamide + Succinyl-CoA => S-Succinyldihydrolipoamide + Coenzyme A in the cytosol. succinyl-CoA:enzyme N6-(dihydrolipoyl)lysine S-succinyltransferase, irreversible, encoded by Shewanella_hanedai_NWS_MAG_00004__testmultiplegenomes.RAST.CDS.1876.
- Fumarate + Water <=> L-malate in the cytosol. Fumarase (EC 4.2.1.2), encoded by Shewanella_hanedai_NWS_MAG_00004__testmultiplegenomes.RAST.CDS.2434.
- L-malate + Nicotinamide adenine dinucleotide => Carbon dioxide + Nicotinamide adenine dinucleotide - reduced + Pyruvate in the cytosol. malic enzyme (NAD) (EC 1.1.1.38, 1.1.1.39), encoded by Shewanella_hanedai_NWS_MAG_00004__testmultiplegenomes.RAST.CDS.2461.